Riboflavin biosynthesis in Rubrobacter xylanophilus

Class: Cofactor biosynthesis. Proteins placed by automatic annotation (unreviewed entries).

Sub-pathway: 2-hydroxy-3-oxobutyl phosphate from D-ribulose 5-phosphate
Step 1 of 1: 3,4-dihydroxy-2-butanone-4-phosphate synthase (EC 4.1.99.12); GTP cyclohydrolase II (EC 3.5.4.25). Genes: ribA (RxyAA322_06790, A0A510HHT4)
  D-ribulose 5-phosphate = (2S)-2-hydroxy-3-oxobutyl phosphate + formate + H(+) [RHEA:18457]
  GTP + 4 H2O = 2,5-diamino-6-hydroxy-4-(5-phosphoribosylamino)-pyrimidine + formate + 2 phosphate + 3 H(+) [RHEA:23704]

Sub-pathway: 5-amino-6-(D-ribitylamino)uracil from GTP
Step 2 of 4: diaminohydroxyphosphoribosylaminopyrimidine deaminase (EC 3.5.4.26); 5-amino-6-(5-phosphoribosylamino)uracil reductase (EC 1.1.1.193). Genes: RxyAA322_06770 (A0A510HJM2)
  2,5-diamino-6-hydroxy-4-(5-phosphoribosylamino)-pyrimidine + H2O + H(+) = 5-amino-6-(5-phospho-D-ribosylamino)uracil + NH4(+) [RHEA:21868]
  5-amino-6-(5-phospho-D-ribitylamino)uracil + NADP(+) = 5-amino-6-(5-phospho-D-ribosylamino)uracil + NADPH + H(+) [RHEA:17845]

Sub-pathway: riboflavin from 2-hydroxy-3-oxobutyl phosphate and 5-amino-6-(D-ribitylamino)uracil
Step 1 of 2: 6,7-dimethyl-8-ribityllumazine synthase (EC 2.5.1.78). Genes: ribH (RxyAA322_06800, A0A510HFV1)
  (2S)-2-hydroxy-3-oxobutyl phosphate + 5-amino-6-(D-ribitylamino)uracil = 6,7-dimethyl-8-(1-D-ribityl)lumazine + phosphate + 2 H2O + H(+) [RHEA:26152]

Not placed at a step:
Other members. Genes: RxyAA322_17650 (A0A510HIV6)
